Organism: Rattus norvegicus (translated from human by orthology)
Evidence: text mining, prediction, high-throughput screens or automatic expansion of pathway diagrams; not curated as such by hand

Text-mined or predicted regulation:
1. E2f4 regulates transcription of [this gene product] [HTRIdb, PAZAR, DoRothEA confidence D; PMID 17531812]
2. Transcription factors without a cited paper, each regulates transcription of [this gene product]: A0A8I5ZMQ8, Egr1, Ets1, Tfap2c [PAZAR, DoRothEA confidence D]; Atf4 [JASPAR, ReMap, DoRothEA confidence C]; Foxa1 [HOCOMOCO, JASPAR, PAZAR, DoRothEA confidence C]

Target: A0A8I6GKA1
Identifier: A0A8I6GKA1